Pathway: Vancomycin resistance - Granulosicoccus antarcticus
KEGG pathway gai01502
Organism: Granulosicoccus antarcticus (Prokaryotes > Bacteria > other Gammaproteobacteria > Granulosicoccus)
Genes are placed on KEGG's reference pathway by orthology. The organism may not use every step.
Class: Human Diseases > Drug resistance: antimicrobial

Genes
  mraY (IMCC3135_29195): Phospho-N-acetylmuramoyl-pentapeptide-transferase [K01000; EC 2.7.8.13]
  alr (IMCC3135_25000): Alanine racemase [K01775; EC 5.1.1.1]
  ddlB (IMCC3135_29170): D-alanine--D-alanine ligase B [K01921; EC 6.3.2.4]
  murF (IMCC3135_29200): UDP-N-acetylmuramoyl-tripeptide--D-alanyl-D-alanine ligase [K01929; EC 6.3.2.10]
  murG_2 (IMCC3135_29180): UDP-N-acetylglucosamine--N-acetylmuramyl-(pentapeptide) pyrophosphoryl-undecaprenol N-acetylglucosamine transferase [K02563; EC 2.4.1.227]
